MapMan bin: Cellular respiration > tricarboxylic acid cycle > succinate dehydrogenase complex > components > component SDH8
Species: Oryza alta
Database: MapMan bin assignment (PLAZA 5.0)
Identifier: 2.3.6.1.8
Parent bin: Cellular respiration > tricarboxylic acid cycle > succinate dehydrogenase complex > components

Genes assigned to this bin (3):
- GWHGAZTO011362
- GWHGAZTO036694
- GWHGAZTO085601
